Target: Rdh10
Organism: Rattus norvegicus (translated from human by orthology)
Evidence: text mining, prediction, high-throughput screens or automatic expansion of pathway diagrams; not curated as such by hand
Identifier: Q80ZF7
Protein name: Retinol dehydrogenase 10

Text-mined or predicted regulation:
- Transcription factors without a cited paper, each regulates transcription of Rdh10: A0A8I5ZMQ8, Egr1, Foxa1, Gata3, Hnf4a, Mitf, Prdm14, Tfap2c, Zfp263 [PAZAR, DoRothEA confidence D]; Arid2, Hnf1b [ReMap, DoRothEA confidence D]; Fos [HOCOMOCO, PAZAR, DoRothEA confidence C]